Starch and sucrose metabolism - Acaryochloris sp. 'Moss Beach'
KEGG pathway acam00500
Organism: Acaryochloris sp. 'Moss Beach' (Prokaryotes > Bacteria > Cyanobacteriota > Acaryochloris)
The steps and any description are KEGG's general ones. This genome's genes are matched to them by orthology.
Class: Metabolism > Carbohydrate metabolism

Glycogen biosynthesis, glucose-1P => glycogen/starch (module M00854, complete in this genome)
Step 1: D-Glucose 1-phosphate => UDP-glucose. Reaction R00289. No gene is listed for this step.
Step 2: UDP-glucose => Amylose. Reaction R00292. No gene is listed for this step.
Step 3: From the substrate of step 1: D-Glucose 1-phosphate => ADP-glucose. ATP + D-Glucose 1-phosphate <=> Diphosphate + ADP-glucose (R00948, EC 2.7.7.27). Catalysed by glucose-1-phosphate adenylyltransferase: HRE53_07445, HRE53_09030.
Step 4: ADP-glucose => Amylose. ADP-glucose + Amylose <=> ADP + Amylose (R02421, EC 2.4.1.21). Catalysed by starch synthase: glgA (HRE53_04090), glgA (HRE53_07890).
Step 5: Amylose <=> Starch (R02110, EC 2.4.1.18). Catalysed by 1,4-alpha-glucan branching enzyme: glgB (HRE53_03645); 1,4-alpha-glucan branching enzyme: HRE53_19255.

Glycogen degradation, glycogen => glucose-6P (module M00855, partly present)
Step 1: Starch => D-Glucose 1-phosphate. Starch + Orthophosphate <=> Amylose + D-Glucose 1-phosphate (R02111, EC 2.4.1.1). Catalysed by glycogen phosphorylase: HRE53_29220, HRE53_08290; 4-alpha-glucanotransferase: malQ (HRE53_08245).
Step 2: D-Glucose 1-phosphate <=> D-Glucose 6-phosphate (R08639, EC 5.4.2.2). Catalysed by phosphoglucomutase: HRE53_22290.

Further reactions
- D-Glucose 1-phosphate => CDP-glucose. CTP + D-Glucose 1-phosphate <=> Diphosphate + CDP-glucose (R00956, EC 2.7.7.33). Catalysed by glucose-1-phosphate cytidylyltransferase: rfbF (HRE53_08620).
- D-Glucose => D-Glucose 6-phosphate. ATP + D-Glucose <=> ADP + D-Glucose 6-phosphate (R00299, EC 2.7.1.2). Catalysed by glucokinase: HRE53_00490; glucokinase: HRE53_11605.
- Cellobiose => D-Glucose. Cellobiose + H2O <=> 2 D-Glucose (R00306, EC 3.2.1.21). Catalysed by beta-glucosidase: HRE53_12365; beta-glucosidase: HRE53_11045.
- Cellulose => Cellodextrin. Cellulose + H2O <=> Cellulose + Cellodextrin (R11307, EC 3.2.1.4). Catalysed by endoglucanase: HRE53_11150.
- Cellodextrin => Cellobiose + D-Glucose. Cellodextrin + (n-2) H2O <=> (n-2) D-Glucose + Cellobiose (R02887, EC 3.2.1.21). Catalysed by beta-glucosidase: HRE53_12365; beta-glucosidase: HRE53_11045.
- Cellodextrin <=> Cellobiose (R11308, EC 3.2.1.4). Catalysed by endoglucanase: HRE53_11150.
- Starch <=> Dextrin + Maltose (R02112, EC 3.2.1.1, 3.2.1.133). Catalysed by alpha-amylase: HRE53_09080; cyclomaltodextrinase / maltogenic alpha-amylase / neopullulanase: HRE53_23415.
- Maltose => D-Glucose + Amylose. Amylose + n D-Glucose <=> n Maltose (R05196, EC 2.4.1.25). Catalysed by 4-alpha-glucanotransferase: malQ.
- Cyclomaltodextrin => Maltodextrin. Cyclomaltodextrin + H2O <=> Maltodextrin (R03122, EC 3.2.1.54). Catalysed by cyclomaltodextrinase / maltogenic alpha-amylase / neopullulanase: HRE53_23415.
- Maltodextrin => Maltose. Maltodextrin + H2O <=> Maltose (R11262, EC 3.2.1.1, 3.2.1.133). Catalysed by alpha-amylase: HRE53_09080; cyclomaltodextrinase / maltogenic alpha-amylase / neopullulanase: HRE53_23415.
- Sucrose 6'-phosphate => Sucrose. Sucrose 6'-phosphate + H2O <=> Sucrose + Orthophosphate (R00805, EC 3.1.3.24). Catalysed by sucrose-6-phosphatase: HRE53_11465.
- D-Fructose => D-Fructose 6-phosphate. ATP + D-Fructose <=> ADP + D-Fructose 6-phosphate (R00760, EC 2.7.1.4). Catalysed by fructokinase: HRE53_16225.
- D-Fructose + UDP-glucose => Sucrose. UDP-glucose + D-Fructose <=> UDP + Sucrose (R00806, EC 2.4.1.13). Catalysed by sucrose synthase: HRE53_24995.
- Sucrose => D-Fructose + Amylose. Sucrose + Amylose <=> D-Fructose + Amylose (R01823, EC 2.4.1.4). Catalysed by amylosucrase: HRE53_14060.
- beta-D-Glucoside => D-Glucose. beta-D-Glucoside + H2O <=> D-Glucose + ROH (R03527, EC 3.2.1.21). Catalysed by beta-glucosidase: HRE53_12365; beta-glucosidase: HRE53_11045.

Modules complete in this genome
- Glycogen biosynthesis, glucose-1P => glycogen/starch (M00854)
